S-adenosylmethioninamine biosynthesis in Amphiprion percula

Class: Amine and polyamine biosynthesis. Proteins placed by automatic annotation (unreviewed entries).

Sub-pathway: S-adenosylmethioninamine from S-adenosyl-L-methionine
Step 1 of 1: adenosylmethionine decarboxylase (EC 4.1.1.50). Genes: ENSAPEG00000004062.1 (A0A3P8RYD8)
  S-adenosyl-L-methionine + H(+) = S-adenosyl 3-(methylsulfanyl)propylamine + CO2 [RHEA:15981]
